G1/S Transition

Organism: Canis familiaris
Source: Reactome R-CFA-69206; GO: G1/S transition of mitotic cell cycle (GO:0000082)

Inferred computationally, by protein orthology, from the curated human pathway; names of forms and residue numbers follow that pathway's proteins.

Parent pathway: Mitotic G1 phase and G1/S transition
Sub-pathways:
- E2F mediated regulation of DNA replication
- Cyclin E associated events during G1/S transition
- Activation of the pre-replicative complex

Genes (sub-pathways included) (83): A0A8I3NUE4, A0A8I3P1G9, A0A8I3P6M7, A0A8I3PFZ3, A0A8I3PJW0, ADRM1, CABLES1, CCNA1, CCNA2, CCNE1, CCNE2, CDC25A, CDC45, CDC6, CDC7, CDK2, CDKN1A, CDKN1B, CDT1, CKS1B, CUL1, GMNN, LOC100686569, MCM2, MCM3, MCM4, MCM5, MCM6, MCM7, MCM8, ORC1, ORC2, ORC3, ORC4, ORC5, ORC6, POLA1, POLA2, POLE, POLE2, POLE3, POLE4, PPP2CA, PPP2CB, PPP2R1A, PPP2R1B, PPP2R3B, PRIM1, PRIM2, PSMA1, PSMA2, PSMA3, PSMA4, PSMA5, PSMA7, PSMB1, PSMB2, PSMB3, PSMB5, PSMB6, PSMB7, PSMC1, PSMC2, PSMC3, PSMC4, PSMC5, PSMC6, PSMD1, PSMD11, PSMD12, PSMD13, PSMD2, PSMD3, PSMD6, PSMD7, PSMD8, RB1, RPA1, RPA2, RPA3, RPS27A, UBA52, WEE1